A KEGG organism pathway
Organism: Mycoplasmopsis cynos (Prokaryotes > Bacteria > Mycoplasmatota > Mycoplasmopsis)
Derived from the reference map by orthology, which does not show that the pathway is active here.

Reactions:
- Chloroacetaldehyde => Chloroacetic acid. Chloroacetaldehyde + NAD+ + H2O <=> Chloroacetic acid + NADH + H+ (R05286, EC 1.2.1.3). Catalysed by aldehyde dehydrogenase (NAD+): MCYN0083 (MCYN_0083).
- trans-3-Chloroallyl aldehyde => trans-3-Chloroacrylic acid. trans-3-Chloroallyl aldehyde + H2O <=> trans-3-Chloroacrylic acid + 2 H+ (R05237, EC 1.2.1.3). Catalysed by aldehyde dehydrogenase (NAD+): MCYN0083.
- cis-3-Chloroallyl aldehyde => cis-3-Chloroacrylic acid. cis-3-Chloroallyl aldehyde + H2O <=> cis-3-Chloroacrylic acid + 2 H+ (R05238, EC 1.2.1.3). Catalysed by aldehyde dehydrogenase (NAD+): MCYN0083.

The pathway described above: Chloroalkane and chloroalkene degradation - Mycoplasmopsis cynos
KEGG pathway mcy00625
Class: Metabolism > Xenobiotics biodegradation and metabolism
